Serine biosynthesis in Muribaculum intestinale YL27

Genome GCF_001688845.2 (Bacteroidota); 4 of 4 orthologous groups present.

- SerA, Phosphoglycerate dehydrogenase (COG0111; EC 1.1.1.95): A4V02_RS07660 (WP_068960903.1, 306 aa), A4V02_RS11180 (WP_068961481.1, 348 aa)
  (2R)-3-phosphoglycerate + NAD(+) = 3-phosphooxypyruvate + NADH + H(+)
- SerC, Phosphoserine aminotransferase (COG1932; EC 2.6.1.52): A4V02_RS07665 (WP_068962065.1, 355 aa)
  (1) O-phospho-L-serine + 2-oxoglutarate = 3-phosphooxypyruvate + L-glutamate. (2) 4-(phosphooxy)-L-threonine + 2-oxoglutarate = (R)-3-hydroxy-2-oxo-4-phosphooxybutanoate + L-glutamate
- SerB, Phosphoserine phosphatase (COG0560; EC 3.1.3.3): A4V02_RS03015 (WP_068960166.1, 408 aa), A4V02_RS09360 (WP_068961188.1, 194 aa)
  (1) O-phospho-L-serine + H2O = L-serine + phosphate. (2) O-phospho-D-serine + H2O = D-serine + phosphate
- GlyA, Glycine/serine hydroxymethyltransferase (COG0112; EC 2.1.2.1): A4V02_RS11605 (WP_068961560.1, 426 aa)
  (6R)-5,10-methylene-5,6,7,8-tetrahydrofolate + glycine + H2O = (6S)-5,6,7,8-tetrahydrofolate + L-serine
